Vitamin B6 metabolism - Pseudomonas cremoricolorata
KEGG pathway psw00750
Organism: Pseudomonas cremoricolorata (Prokaryotes > Bacteria > other Gammaproteobacteria > Pseudomonas)
Genes are placed on KEGG's reference pathway by orthology. The organism may not use every step.
Class: Metabolism > Metabolism of cofactors and vitamins

Pyridoxal phosphate biosynthesis, erythrose-4P => pyridoxal-P (module M00124, complete in this genome)
1. D-Erythrose 4-phosphate <=> 4-Phospho-D-erythronate. D-Erythrose 4-phosphate + NAD+ + H2O <=> 4-Phospho-D-erythronate + NADH + H+ (R01825, EC 1.2.1.72). Catalysed by D-erythrose 4-phosphate dehydrogenase: gapA (LK03_03500).
2. 4-Phospho-D-erythronate <=> 2-Oxo-3-hydroxy-4-phosphobutanoate. 4-Phospho-D-erythronate + NAD+ <=> 2-Oxo-3-hydroxy-4-phosphobutanoate + NADH + H+ (R04210, EC 1.1.1.290). Catalysed by erythronate-4-phosphate dehydrogenase: LK03_20310.
3. 2-Oxo-3-hydroxy-4-phosphobutanoate <=> O-Phospho-4-hydroxy-L-threonine. O-Phospho-4-hydroxy-L-threonine + 2-Oxoglutarate <=> 2-Oxo-3-hydroxy-4-phosphobutanoate + L-Glutamate (R05085, EC 2.6.1.52). Catalysed by phosphoserine aminotransferase: LK03_11885.
4. O-Phospho-4-hydroxy-L-threonine => 2-Amino-3-oxo-4-phosphonooxybutyrate. O-Phospho-4-hydroxy-L-threonine + NAD+ <=> 2-Amino-3-oxo-4-phosphonooxybutyrate + NADH + H+ (R05681, EC 1.1.1.262). Catalysed by 4-hydroxythreonine-4-phosphate dehydrogenase: LK03_07470.
5. 2-Amino-3-oxo-4-phosphonooxybutyrate => 3-Amino-2-oxopropyl phosphate. 2-Amino-3-oxo-4-phosphonooxybutyrate <=> 3-Amino-2-oxopropyl phosphate + CO2 (R07406, EC 1.1.1.262). Catalysed by 4-hydroxythreonine-4-phosphate dehydrogenase: LK03_07470.
6. 3-Amino-2-oxopropyl phosphate => Pyridoxine phosphate. 3-Amino-2-oxopropyl phosphate + 1-Deoxy-D-xylulose 5-phosphate <=> Pyridoxine phosphate + Orthophosphate + 2 H2O (R05838, EC 2.6.99.2). Catalysed by pyridoxine 5-phosphate synthase: LK03_10820.
7. Pyridoxine phosphate => Pyridoxal phosphate. Pyridoxine phosphate + Oxygen <=> Hydrogen peroxide + Pyridoxal phosphate (R00278, EC 1.4.3.5). Catalysed by pyridoxamine 5'-phosphate oxidase: LK03_00555.

Further reactions
  O-Phospho-4-hydroxy-L-threonine => 4-Hydroxy-L-threonine. O-Phospho-4-hydroxy-L-threonine + H2O <=> 4-Hydroxy-L-threonine + Orthophosphate (R05086, EC 4.2.3.1). Catalysed by threonine synthase: LK03_01050.
  Pyridoxal => Pyridoxal phosphate. ATP + Pyridoxal <=> ADP + Pyridoxal phosphate (R00174, EC 2.7.1.35). Catalysed by pyridoxine kinase: LK03_05810.
  Pyridoxine <=> Pyridoxal. Pyridoxine + Oxygen <=> Pyridoxal + Hydrogen peroxide (R01711, EC 1.4.3.5). Catalysed by pyridoxamine 5'-phosphate oxidase: LK03_00555.
  Pyridoxine => Pyridoxine phosphate. ATP + Pyridoxine <=> ADP + Pyridoxine phosphate (R01909, EC 2.7.1.35). Catalysed by pyridoxine kinase: LK03_05810.
  Pyridoxamine phosphate => Pyridoxal phosphate. Pyridoxamine phosphate + H2O + Oxygen <=> Pyridoxal phosphate + Ammonia + Hydrogen peroxide (R00277, EC 1.4.3.5). Catalysed by pyridoxamine 5'-phosphate oxidase: LK03_00555.
  Pyridoxamine <=> Pyridoxal. Pyridoxamine + H2O + Oxygen <=> Pyridoxal + Ammonia + Hydrogen peroxide (R01710, EC 1.4.3.5). Catalysed by pyridoxamine 5'-phosphate oxidase: LK03_00555.
  Pyridoxamine => Pyridoxamine phosphate. ATP + Pyridoxamine <=> ADP + Pyridoxamine phosphate (R02493, EC 2.7.1.35). Catalysed by pyridoxine kinase: LK03_05810.

Compounds on the reference map, across all species
Pyridoxal phosphate; L-Glutamine; D-Ribose 5-phosphate; D-Glyceraldehyde 3-phosphate; Succinate semialdehyde; Pyridoxal; Glycolaldehyde; D-Erythrose 4-phosphate; Pyridoxine; Pyridoxamine; Pyridoxine phosphate; Pyridoxamine phosphate; 4-Pyridoxate; 4-Pyridoxolactone; 2-(Acetamidomethylene)succinate; 3-Hydroxy-2-methylpyridine-5-carboxylate; 4-Phospho-D-erythronate; 2-(Hydroxymethyl)-4-oxobutanoate; 3-Hydroxy-2-methylpyridine-4,5-dicarboxylate; 2-(Hydroxymethyl)-3-(acetamidomethylene)succinate; 3-Hydroxy-4-hydroxymethyl-2-methylpyridine-5-carboxylate; 2-Methyl-3-hydroxy-5-formylpyridine-4-carboxylate; Isopyridoxal; 5-Pyridoxolactone; 2-Oxo-3-hydroxy-4-phosphobutanoate; O-Phospho-4-hydroxy-L-threonine; 4-Hydroxy-L-threonine; 2-Amino-3-oxo-4-phosphonooxybutyrate; 3-Amino-2-oxopropyl phosphate

Modules complete in this genome
  Pyridoxal phosphate biosynthesis, erythrose-4P => pyridoxal-P (M00124)

Related pathways
  Glycolysis / Gluconeogenesis; Pentose phosphate pathway; Glyoxylate and dicarboxylate metabolism; Butanoate metabolism; Thiamine metabolism
